Organism: Marchantia polymorpha
Source: MapMan bin assignment (PLAZA 5.0)

Genes assigned to this bin (2):
- Mapoly0002s0014
- Mapoly0047s0104

MapMan bin: RNA processing > organelle machinery > post-transcriptional gene expression regulation > plastidial RNA processing factor (PPR287)
Identifier: 16.11.5.6
Parent bin: RNA processing > organelle machinery > post-transcriptional gene expression regulation
